Organism: Malus domestica
Source: MapMan bin assignment (PLAZA 5.0)

Genes assigned to this bin (2):
- MD04G1191400
- MD10G1061800

MapMan bin: RNA biosynthesis > RNA polymerase II-dependent transcription > transcription elongation > PAF1C transcription initiation and elongation complex > component VIP5/RTF1
Identifier: 15.3.5.1.3
Parent bin: RNA biosynthesis > RNA polymerase II-dependent transcription > transcription elongation > PAF1C transcription initiation and elongation complex
